A KEGG organism pathway
Organism: Deinococcus metallilatus (Prokaryotes > Bacteria > Deinococcota > Deinococcus)
The steps and any description are KEGG's general ones. This genome's genes are matched to them by orthology.

Reactions:
  7-Methyl-3-oxo-6-octenoyl-CoA => 5-Methylhex-4-enoyl-CoA. 7-Methyl-3-oxo-6-octenoyl-CoA + CoA <=> 5-Methylhex-4-enoyl-CoA + Acetyl-CoA (R08091, EC 2.3.1.16). Catalysed by acetyl-CoA acyltransferase: E5F05_14885, E5F05_15920, E5F05_18385.
  5-Methyl-3-oxo-4-hexenoyl-CoA => 3-Methylcrotonyl-CoA. 5-Methyl-3-oxo-4-hexenoyl-CoA + CoA <=> 3-Methylcrotonyl-CoA + Acetyl-CoA (R08095, EC 2.3.1.16). Catalysed by acetyl-CoA acyltransferase: E5F05_14885, E5F05_15920, E5F05_18385.

Name of this pathway: Pinene, camphor and geraniol degradation - Deinococcus metallilatus
KEGG pathway dmb00907
Class: Metabolism > Metabolism of terpenoids and polyketides
